Organism: Lupinus albus
Source: MapMan bin assignment (PLAZA 5.0)

Genes assigned to this bin (2):
- Lalb_Chr07g0192991
- Lalb_Chr12g0209541

MapMan bin: Protein homeostasis > protein quality control > cytosolic  Hsp70 chaperone system > nucleotide exchange factor (FES1)
Identifier: 19.1.5.3
Parent bin: Protein homeostasis > protein quality control > cytosolic  Hsp70 chaperone system
